RNA Pol II CTD phosphorylation and interaction with CE

Organism: Dictyostelium discoideum
Source: Reactome R-DDI-77075

Inferred computationally, by protein orthology, from the curated human pathway; names of forms and residue numbers follow that pathway's proteins.

Part of: RNA Polymerase II Transcription

Steps in order:

1. Extrusion of 5'-end of 30 nt long transcript through the pore in Pol II complex
Equation: Pol II transcription complex containing extruded transcript to +30 → Pol II transcription complex containing extruded transcript to +30
Takes place in: nucleoplasm
Where:
  Pol II transcription complex containing extruded transcript to +30 = complex of RNA Polymerase II (unphosphorylated):TFIIF complex, TFIIH, template DNA:30 nt transcript hybrid
  RNA Polymerase II (unphosphorylated):TFIIF complex = complex of RNA Polymerase II holoenzyme complex (unphosphorylated), TFIIF
  RNA Polymerase II holoenzyme complex (unphosphorylated) = complex of POLR2K, POLR2B, POLR2H, POLR2L, POLR2C, POLR2J, POLR2F, POLR2A, POLR2D, POLR2G, POLR2I (rpb9), POLR2E
  TFIIF = complex of GTF2F2, GTF2F1
  TFIIH = complex of GTF2H1, GTF2H2, GTF2H5, ERCC2 (repD), GTF2H4, CAK, GTF2H3, ERCC3 (repB)
  CAK = complex of CDK7, MNAT1, cycH
PMID: 19941815
Follows, from another pathway: Addition of nucleotides between position +11 and +30 (in RNA Polymerase II Promoter Escape)
Leads to: step 2

2. Phosphorylation (Ser5) of RNA pol II CTD
Equation: Pol II transcription complex containing extruded transcript to +30 + 13 ATP → 13 ADP + Pol II transcription complex with (ser5) phosphorylated CTD containing extruded transcript to +30
Takes place in: nucleoplasm
Enzyme or catalyst: Pol II transcription complex containing extruded transcript to +30, protein serine/threonine kinase activity (active unit: CDK7) (EC 2.7.11.-)
Where:
  Pol II transcription complex with (ser5) phosphorylated CTD containing extruded transcript to +30 = complex of RNA polymerase II (phosphorylated):TFIIF complex, TFIIH, template DNA:30 nt transcript hybrid
  RNA polymerase II (phosphorylated):TFIIF complex = complex of RNA Polymerase II holoenzyme complex (phosphorylated), TFIIF
  RNA Polymerase II holoenzyme complex (phosphorylated) = complex of POLR2K, POLR2B, POLR2H, POLR2L, POLR2C, POLR2J, POLR2F, p-S5(CTD)-POLR2A (polr2a), POLR2D, POLR2G, POLR2I (rpb9), POLR2E
  p-S5(CTD)-POLR2A (polr2a): with O-phospho-L-serine at 1843, O-phospho-L-serine at 1850, O-phospho-L-serine at 1857, O-phospho-L-serine at 1864, O-phospho-L-serine at 1871, O-phospho-L-serine at 1878, O-phospho-L-serine at 1892, O-phospho-L-serine at 1899, O-phospho-L-serine at 1906, O-phospho-L-serine at 1913, O-phospho-L-serine at 1920, O-phospho-L-serine at 1927, O-phospho-L-serine at 1934
PMID: 19941815
Leads to: step 3

3. RNA Polymerase II CTD (phosphorylated) binds to CE
Equation: RNGTT (DDB_G0289199) + Pol II transcription complex with (ser5) phosphorylated CTD containing extruded transcript to +30 → RNA Pol II with phosphorylated CTD: CE complex
Takes place in: nucleoplasm
Where:
  RNA Pol II with phosphorylated CTD: CE complex = complex of RNA polymerase II (phosphorylated):TFIIF complex, RNGTT (DDB_G0289199), TFIIH, template DNA:30 nt transcript hybrid
PMID: 24354960
Leads to: step 4

4. Activation of GT
Equation: RNA Pol II with phosphorylated CTD: CE complex → RNA Pol II with phosphorylated CTD: CE complex
Takes place in: nucleoplasm
PMID: 24354960
Leads to: step 5

5. SPT5 subunit of Pol II binds the RNA triphosphatase (RTP)
Equation: RNMT (DDB_G0278479) + RNA Pol II with phosphorylated CTD: CE complex + phospho-spt5 → CE:Pol II CTD:Spt5 complex
Takes place in: nucleoplasm
Where:
  phospho-spt5: with phosphorylated residue
  CE:Pol II CTD:Spt5 complex = complex of RNMT (DDB_G0278479), RNGTT (DDB_G0289199), RNA polymerase II (phosphorylated):TFIIF complex, TFIIH, template DNA:30 nt transcript hybrid, phospho-spt5
PMID: 24354960
Leads on, in another pathway, to: Capping complex formation (in mRNA Capping)

Participating genes (27): DDB_G0278479, DDB_G0289199, cdk7, cycH, gtf2f1, gtf2f2, gtf2h1, gtf2h2, gtf2h3, gtf2h4, gtf2h5, mnat1, polr2a, polr2b, polr2c, polr2d, polr2e, polr2f, polr2g, polr2h, polr2j, polr2k, polr2l, repB, repD, rpb9, spt5